ecModel_batch (Yeast-Species-GEMs, ec_Naumovozyma_castellii_GEM): Lysine degradation
Organism: Naumovozyma castellii
19 reactions and 13 genes.

- acetaldehyde + H2O + NAD => acetate + 2 H+ + NADH in the mitochondrion. aldehyde dehydrogenase (acetylaldehyde, NAD) (EC 1.2.1.5), encoded by ALD4.
- acetaldehyde + H2O + NADP(+) => acetate + 2 H+ + NADPH in the mitochondrion. aldehyde dehydrogenase (acetylaldehyde, NADP) (EC 1.2.1.5), encoded by ALD5 or ALD4.
- H2O + indol-3-ylacetaldehyde + NAD => 2 H+ + indole-3-acetate + NADH in the mitochondrion. aldehyde dehydrogenase (indole-3-acetaldehyde, NAD) (EC 1.2.1.5), encoded by ALD4.
- H2O + indol-3-ylacetaldehyde + NADP(+) => 2 H+ + indole-3-acetate + NADPH in the mitochondrion. aldehyde dehydrogenase (indole-3-acetaldehyde, NADP) (EC 1.2.1.5), encoded by ALD5 or ALD4.
- 4-aminobutanal + H2O + NAD => gamma-aminobutyrate + 2 H+ + NADH in the mitochondrion. Aminobutyraldehyde dehydrogenase (EC 1.2.1.5), encoded by ALD4.
- H+ + L-allysine + L-glutamate + NADPH => H2O + L-saccharopine + NADP(+) in the cytoplasm. saccharopine dehydrogenase (NADP, L-glutamate forming) (EC 1.5.1.10), encoded by LYS9.
- H2O + L-saccharopine + NAD + 1.4775e-05 prot_G0V7H5 => 2-oxoglutarate + H+ + L-lysine + NADH in the cytoplasm. saccharopine dehydrogenase (NAD, L-lysine forming) (No1), encoded by LYS1.
- acetaldehyde + H2O + NADP(+) => acetate + 2 H+ + NADPH in the cytoplasm. aldehyde dehydrogenase (acetaldehyde, NADP) (EC 1.2.1.4), encoded by ALD6.
- H2O + indol-3-ylacetaldehyde + NADP(+) => 2 H+ + indole-3-acetate + NADPH in the cytoplasm. aldehyde dehydrogenase (indole-3-acetaldehyde, NADP) (EC 1.2.1.4), encoded by ALD6.
- H2O + NADP(+) + succinic semialdehyde + 1.5783e-06 prot_G0VFE9 => 2 H+ + NADPH + succinate in the cytoplasm. succinate-semialdehyde dehydrogenase (NADP) (No1), encoded by UGA2.
- 2 acetyl-CoA => acetoacetyl-CoA + coenzyme A in the cytoplasm. acetyl-CoA C-acetyltransferase (EC 2.3.1.9), encoded by ERG10.
- acetoacetyl-CoA + coenzyme A => 2 acetyl-CoA in the cytoplasm. acetyl-CoA C-acetyltransferase (reversible) (EC 2.3.1.9), encoded by ERG10.
- 2 acetyl-CoA => acetoacetyl-CoA + coenzyme A in the mitochondrion. acetyl-CoA C-acetyltransferase (EC 2.3.1.9), encoded by ERG10.
- acetoacetyl-CoA + coenzyme A => 2 acetyl-CoA in the mitochondrion. acetyl-CoA C-acetyltransferase (reversible) (EC 2.3.1.9), encoded by ERG10.
- dihydrolipoamide + NAD => pmet_r_0505 in the mitochondrion. glycine-cleavage complex (lipoamide) (arm), encoded by (GCV3 and GCV1 and NCAS0J00500 and GCV2) or (KGD2 and NCAS0J00500 and KGD1).
- 3.0899e-07 prot_G0V763 [cytoplasm] + 3.0899e-07 prot_G0V801 [cytoplasm] + 3.0899e-07 prot_G0VEH3 [cytoplasm] + 3.0899e-07 prot_G0VKJ3 [cytoplasm] + pmet_r_0505 [mitochondrion] => H+ [mitochondrion] + lipoamide [mitochondrion] + NADH [mitochondrion]. glycine-cleavage complex (lipoamide) (No1), encoded by GCV3 and GCV1 and NCAS0J00500 and GCV2.
- 2-oxoglutarate [mitochondrion] + H+ [mitochondrion] + lipoamide [mitochondrion] + 4.2801e-07 prot_G0VKJ3 [cytoplasm] + 4.2801e-07 prot_G0V9W9 [cytoplasm] + 4.2801e-07 prot_G0VBW9 [cytoplasm] => carbon dioxide [mitochondrion] + S(8)-succinyldihydrolipoamide [mitochondrion]. oxoglutarate dehydrogenase (lipoamide) (No1), encoded by KGD2 and NCAS0J00500 and KGD1.
- coenzyme A [mitochondrion] + S(8)-succinyldihydrolipoamide [mitochondrion] + 3.0899e-07 prot_G0VKJ3 [cytoplasm] + 3.0899e-07 prot_G0V9W9 [cytoplasm] + 3.0899e-07 prot_G0VBW9 [cytoplasm] => dihydrolipoamide [mitochondrion] + succinyl-CoA [mitochondrion]. oxoglutarate dehydrogenase (dihydrolipoamide S-succinyltransferase) (No1), encoded by KGD2 and NCAS0J00500 and KGD1.
- 3.0899e-07 prot_G0VKJ3 [cytoplasm] + pmet_r_0505 [mitochondrion] + 3.0899e-07 prot_G0V9W9 [cytoplasm] + 3.0899e-07 prot_G0VBW9 [cytoplasm] => H+ [mitochondrion] + lipoamide [mitochondrion] + NADH [mitochondrion]. glycine-cleavage complex (lipoamide) (No2), encoded by KGD2 and NCAS0J00500 and KGD1.